A KEGG organism pathway
Organism: Aotus nancymaae (Ma's night monkey) (Eukaryotes > Animals > Mammals > Primates)
The steps and any description are KEGG's general ones. This genome's genes are matched to them by orthology.

## Interactions and regulation (reference wiring, genes placed by orthology)
- Key: -> activation, -| inhibition, => induced expression, =| repressed expression, --- binding, -+- dissociation, ..> indirect effect, -/- lost interaction, ... state change.
- ATP is linked to RHOA/105716793 [RHOA] (relation type not given)
- RHOA/105716793 [RHOA] -> CFL1 group (CFL1, CFL2, 105709929 [CFL], 105723940 [CFL]) (indirect effect)
- Potassium cation is linked to the complex of 105719329 [CASP1] + NLRP3 + PYCARD (relation type not given)
- the complex of 105719329 [CASP1] + NLRP3 + PYCARD -> IL1B
- 3',5'-Cyclic AMP is linked to MAPK11 group (MAPK11, MAPK12, MAPK13, MAPK14) and MAPK3/MAPK1 (relation type not given)
- MAPK11 group -> FOS/JUN (phosphorylation)
- MAPK3/MAPK1 -> FOS/JUN (phosphorylation)
- SERPING1 -| the complex of C1R + C1S + C1QA/C1QB/C1QC
- the complex of C1R + C1S + C1QA/C1QB/C1QC -> the complex of C4A + C2
- the complex of C4A + C2 -> C3; C5 (indirect effect)
- C4BPA/C4BPB/105721913 [C4BPA] -| C4A
- IRF1 => IL12A/IL12B
- IRF8 => IL12A/IL12B
- TLR4 -> the complex of MYD88 + TIRAP; TICAM2
- TLR4 -> MAPK3/MAPK1; GNAI1/GNAI2/GNAI3 (phosphorylation, indirect effect)
- TICAM2 -> TICAM1
- TICAM1 -> IRF3 (indirect effect)
- GNAI1/GNAI2/GNAI3 -> MAPK11 group; MAPK10/MAPK8/MAPK9; MAPK3/MAPK1 (phosphorylation, indirect effect)
- MAPK10/MAPK8/MAPK9 -> FOS/JUN (phosphorylation)
- MYD88 -> the complex of IRAK1 + IRAK4
- the complex of IRAK1 + IRAK4 -> TRAF6
- TRAF6 -> MAPK11 group; MAPK10/MAPK8/MAPK9 (phosphorylation, indirect effect)
- TRAF6 -> NFKB1/RELA (indirect effect)
- NOD1 -> IL1A/IL1B (indirect effect)
- IL1A/IL1B -> NOS2 (indirect effect)

## Genes
- C1R (105731189): complement C1r subcomponent [K01330; EC 3.4.21.41]
- C1S (105731190): complement C1s subcomponent [K01331; EC 3.4.21.42]
- C2 (105706373): complement C2 isoform X1 [K01332; EC 3.4.21.43]
- 105719329: caspase-1-like isoform X1 [K01370; EC 3.4.22.36]
- CALML3 (105710857): calmodulin-like protein 3 [K02183]
- CALML5 (105710863): calmodulin-like protein 5 [K02183]
- CALM3 (105713083): calmodulin-3 [K02183]
- CALML4 (105716601): LOW QUALITY PROTEIN: calmodulin-like protein 4 [K02183]
- CALM1 (105717755): calmodulin-1 [K02183]
- CALML6 (105727773): calmodulin-like protein 6 isoform X1 [K02183]
- CALM2 (105731825): calmodulin-2 [K02183]
- CASP3 (105731015): caspase 3 [K02187; EC 3.4.22.56]
- NFKB1 (105706284): nuclear factor NF-kappa-B p105 subunit [K02580]
- TNF (105706401): tumor necrosis factor superfamily, member 2 [K03156]
- TRAF6 (105717285): (RefSeq) TNF receptor-associated factor 6 isoform X1 [K03175; EC 2.3.2.27]
- C1QA (105708575): complement C1q subcomponent subunit A [K03986]
- C1QB (105708574): complement C1q subcomponent subunit B [K03987]
- C1QC (110567790): complement C1q subcomponent subunit C isoform X1 [K03988]
- C4A (105706371): complement C4-A [K03989]
- C3 (105706013): complement C3 [K03990]
- C5 (105721246): complement C5 isoform X1 [K03994]
- SERPING1 (105733786): plasma protease C1 inhibitor [K04001]
- 105721913: complement component 4 binding protein alpha [K04002]
- C4BPA (105722082): C4b-binding protein alpha chain [K04002]
- C4BPB (105722084): C4b-binding protein beta chain isoform X1 [K04003]
- MAPK3 (105725499): mitogen-activated protein kinase 1/3 [K04371; EC 2.7.11.24]
- MAPK1 (105726903): mitogen-activated protein kinase 1/3 [K04371; EC 2.7.11.24]
- FOS (105707245): (RefSeq) protein c-Fos [K04379]
- IL1A (105704916): interleukin 1 alpha [K04383]
- CD14 (105728631): monocyte differentiation antigen CD14 [K04391]
- CASP7 (105714169): caspase 7 [K04397; EC 3.4.22.60]
- MAPK10 (105707006): mitogen-activated protein kinase 10 isoform X1 [K04440; EC 2.7.11.24]
- MAPK8 (105709180): mitogen-activated protein kinase 8 isoform X1 [K04440; EC 2.7.11.24]
- MAPK9 (105716715): mitogen-activated protein kinase 9 isoform X1 [K04440; EC 2.7.11.24]
- MAPK11 (105704856): mitogen-activated protein kinase 11 [K04441; EC 2.7.11.24]
- MAPK12 (105704869): mitogen-activated protein kinase 12 [K04441; EC 2.7.11.24]
- MAPK13 (105723486): mitogen-activated protein kinase 13 isoform X1 [K04441; EC 2.7.11.24]
- MAPK14 (105723513): mitogen-activated protein kinase 14 isoform X1 [K04441; EC 2.7.11.24]
- JUN (105710356): transcription factor AP-1 [K04448]
- 105716793: transforming protein RhoA [K04513]
- RHOA (105727691): (RefSeq) transforming protein RhoA [K04513]
- IL1B (105704925): interleukin-1 beta [K04519]
- GNAI1 (105726943): guanine nucleotide-binding protein G(i) subunit alpha [K04630]
- GNAI2 (105727720): guanine nucleotide-binding protein G(i) subunit alpha [K04630]
- GNAI3 (105727858): guanine nucleotide-binding protein G(i) subunit alpha [K04630]
- MYD88 (105719553): myeloid differentiation primary response protein MyD88 [K04729]
- IRAK1 (105707114): interleukin-1 receptor-associated kinase 1 [K04730; EC 2.7.11.1]
- IRAK4 (105721850): interleukin-1 receptor-associated kinase 4 [K04733; EC 2.7.11.1]
- RELA (105724416): transcription factor p65 [K04735]
- LY96 (105716309): lymphocyte antigen 96 [K05400]
- TIRAP (105729428): toll-interleukin 1 receptor (TIR) domain-containing adaptor protein [K05403]
- IL6 (105713966): interleukin 6 [K05405]
- IL12A (105713571): interleukin 12A [K05406]
- TICAM2 (105707645): TRIF-related adaptor molecule [K05409]
- IRF3 (105723007): (RefSeq) interferon regulatory factor 3 isoform X1 [K05411]
- IL12B (105723180): interleukin 12B [K05425]
- IL23A (105715954): interleukin 23 subunit alpha [K05426]
- IL10 (105722001): interleukin 10 [K05443]
- CXCL5 (105725376): C-X-C motif chemokine 5/6 [K05506]
- CXCL6 (105725382): C-X-C motif chemokine 5/6 [K05506]
- ITGB1 (105712545): (RefSeq) integrin beta-1 isoform X1 [K05719]
- 105709929: cofilin-1-like [K05765]
- 105723940: cofilin-1-like [K05765]
- CFL1 (105724409): (RefSeq) cofilin-1 isoform X2 [K05765]
- CFL2 (105728450): (RefSeq) cofilin-2 isoform X1 [K05765]
- TICAM1 (105706198): toll-like receptor adapter molecule 1 [K05842]
- ITGAM (105729320): integrin alpha-M isoform X1 [K06461]
- ITGB2 (105711590): integrin beta-2 [K06464]
- ITGA5 (105715900): integrin alpha 5 [K06484]
- NOD1 (105732857): nucleotide-binding oligomerization domain-containing protein 1 [K08727]
- IRF1 (105711833): interferon regulatory factor 1 [K09444]
- CXCL8 (105725383): interleukin 8 [K10030]
- 110568919: pulmonary surfactant-associated protein A1 isoform X1 [K10067]
- 135273957: pulmonary surfactant-associated protein A1-like isoform X1 [K10067]
- IRF8 (105726584): interferon regulatory factor 8 [K10155]
- TLR4 (105731135): (RefSeq) toll-like receptor 4 isoform X1 [K10160]
- PYCARD (105729276): apoptosis-associated speck-like protein containing a CARD [K12799]
- NLRP3 (105731121): (RefSeq) NACHT, LRR and PYD domains-containing protein 3 isoform X1 [K12800]
- NOS2 (105715140): nitric-oxide synthase, inducible [K13241; EC 1.14.13.39]

The pathway described above: Pertussis - Aotus nancymaae (Ma's night monkey)
KEGG pathway anan05133
Class: Human Diseases > Infectious disease: bacterial

Pertussis, also known as whooping cough, is an acute respiratory infectious disease caused by a bacteria called Bordetella Pertussis. The characteristic symptoms are paroxysmal cough, inspiratory wheezing and post-tussive vomiting. Following the inhalation of respiratory secretions from an infected individual, bacteria enter the upper respiratory tract and adhere to epithelial cells. Several adhesion factors have been implicated: the filamentous hemagglutinin (FHA), fimbriae, and pertactin (Prn). Pertussis toxin (Ptx) and adenylate cyclase toxin (ACT) have been identified so far as major protein toxins of B. pertussis. PTX is a hexameric AB5-type exotoxin. Catalytic A subunit catalyzes the ADP-ribosylation of the Gi subunits of the heterotrimeric G protein, then inhibits multiple downstream pathways. ACT is able to penetrate the cytoplasmic membrane of host cells and becomes activated through the cleavage and the binding of calmodulin (CaM). Activated ACT converts ATP to cyclic AMP and subverts cellular signaling pathways.
